Organism: Gossypium raimondii
Source: PlantRegMap
Method: promoter scan with the factor's binding motif, no further support

Genes with the motif in their promoter (932):
Gorai.001G013300, Gorai.001G020700, Gorai.001G029800, Gorai.001G032000, Gorai.001G033700, Gorai.001G035600, Gorai.001G040600, Gorai.001G047700, Gorai.001G048300, Gorai.001G052600, Gorai.001G055000, Gorai.001G055200, Gorai.001G077800, Gorai.001G079100, Gorai.001G085400, Gorai.001G094700, Gorai.001G100200, Gorai.001G100700, Gorai.001G101100, Gorai.001G101800, Gorai.001G101900, Gorai.001G102000, Gorai.001G103400, Gorai.001G111700, Gorai.001G117600,
Gorai.001G127100, Gorai.001G128000, Gorai.001G132000, Gorai.001G136500, Gorai.001G149000, Gorai.001G149100, Gorai.001G150000, Gorai.001G151000, Gorai.001G153600, Gorai.001G156900, Gorai.001G160200, Gorai.001G160300, Gorai.001G160700, Gorai.001G161500, Gorai.001G162600, Gorai.001G163000, Gorai.001G164600, Gorai.001G166400, Gorai.001G177500, Gorai.001G179600, Gorai.001G180600, Gorai.001G187000, Gorai.001G191000, Gorai.001G193700, Gorai.001G196200,
Gorai.001G196500, Gorai.001G196800, Gorai.001G203500, Gorai.001G221000, Gorai.001G229400, Gorai.001G230500, Gorai.001G230900, Gorai.001G234100, Gorai.001G235700, Gorai.001G235800, Gorai.001G241600, Gorai.001G242600, Gorai.001G243800, Gorai.001G253900, Gorai.001G254500, Gorai.001G257200, Gorai.001G260000, Gorai.001G276600, Gorai.001G276700, Gorai.001G276800, Gorai.002G004100, Gorai.002G006800, Gorai.002G008500, Gorai.002G025200, Gorai.002G031800,
Gorai.002G034900, Gorai.002G041000, Gorai.002G056300, Gorai.002G059900, Gorai.002G066800, Gorai.002G073700, Gorai.002G080700, Gorai.002G083000, Gorai.002G083200, Gorai.002G087600, Gorai.002G088600, Gorai.002G089600, Gorai.002G113800, Gorai.002G119500, Gorai.002G119600, Gorai.002G121300, Gorai.002G122400, Gorai.002G124400, Gorai.002G125700, Gorai.002G127800, Gorai.002G128400, Gorai.002G129700, Gorai.002G132600, Gorai.002G149300, Gorai.002G152900,
Gorai.002G158900, Gorai.002G163100, Gorai.002G164900, Gorai.002G166700, Gorai.002G168400, Gorai.002G169000, Gorai.002G169300, Gorai.002G170400, Gorai.002G175100, Gorai.002G175900, Gorai.002G177100, Gorai.002G177200, Gorai.002G182000, Gorai.002G183600, Gorai.002G185600, Gorai.002G197000, Gorai.002G198200, Gorai.002G206300, Gorai.002G221900, Gorai.002G226300, Gorai.002G227400, Gorai.002G231300, Gorai.002G240000, Gorai.002G240500, Gorai.002G248300,
Gorai.002G267600, Gorai.003G003800, Gorai.003G011100, Gorai.003G012900, Gorai.003G015100, Gorai.003G024900, Gorai.003G037000, Gorai.003G038700, Gorai.003G038800, Gorai.003G040200, Gorai.003G040300, Gorai.003G042000, Gorai.003G044800, Gorai.003G046300, Gorai.003G047500, Gorai.003G047900, Gorai.003G056800, Gorai.003G063900, Gorai.003G071400, Gorai.003G082500, Gorai.003G084300, Gorai.003G086000, Gorai.003G086300, Gorai.003G087100, Gorai.003G089200,
Gorai.003G091300, Gorai.003G095400, Gorai.003G095500, Gorai.003G095700, Gorai.003G100800, Gorai.003G101500, Gorai.003G108100, Gorai.003G113800, Gorai.003G120300, Gorai.003G122200, Gorai.003G122700, Gorai.003G125800, Gorai.003G128100, Gorai.003G137600, Gorai.003G143100, Gorai.003G149800, Gorai.003G159900, Gorai.003G162100, Gorai.003G162400, Gorai.003G162600, Gorai.003G166900, Gorai.003G178700, Gorai.003G179500, Gorai.003G186500, Gorai.004G002400,
Gorai.004G003900, Gorai.004G008600, Gorai.004G009100, Gorai.004G013800, Gorai.004G015700, Gorai.004G024600, Gorai.004G024700, Gorai.004G034400, Gorai.004G035200, Gorai.004G037800, Gorai.004G040400, Gorai.004G041200, Gorai.004G047000, Gorai.004G047700, Gorai.004G049400, Gorai.004G052100, Gorai.004G056700, Gorai.004G058300, Gorai.004G058800, Gorai.004G061300, Gorai.004G075000, Gorai.004G076500, Gorai.004G077300, Gorai.004G079400, Gorai.004G090500,
Gorai.004G099600, Gorai.004G100900, Gorai.004G103500, Gorai.004G104300, Gorai.004G105500, Gorai.004G106800, Gorai.004G115300, Gorai.004G119200, Gorai.004G120700, Gorai.004G121600, Gorai.004G121900, Gorai.004G127800, Gorai.004G131300, Gorai.004G147700, Gorai.004G147800, Gorai.004G148300, Gorai.004G160200, Gorai.004G164900, Gorai.004G166300, Gorai.004G175800, Gorai.004G177300, Gorai.004G177600, Gorai.004G177700, Gorai.004G181500, Gorai.004G181900,
Gorai.004G183400, Gorai.004G190400, Gorai.004G191600, Gorai.004G194200, Gorai.004G204000, Gorai.004G204500, Gorai.004G204600, Gorai.004G205500, Gorai.004G208800, Gorai.004G211400, Gorai.004G212000, Gorai.004G219800, Gorai.004G225400, Gorai.004G227300, Gorai.004G232100, Gorai.004G238300, Gorai.004G239900, Gorai.004G241000, Gorai.004G244700, Gorai.004G246800, Gorai.004G249300, Gorai.004G261400, Gorai.004G263700, Gorai.004G269000, Gorai.004G270600,
Gorai.004G279700, Gorai.004G293300, Gorai.005G012600, Gorai.005G012700, Gorai.005G014000, Gorai.005G014200, Gorai.005G015100, Gorai.005G016400, Gorai.005G017000, Gorai.005G019400, Gorai.005G023800, Gorai.005G025000, Gorai.005G025500, Gorai.005G033600, Gorai.005G040800, Gorai.005G043100, Gorai.005G045400, Gorai.005G045700, Gorai.005G048200, Gorai.005G053100, Gorai.005G053900, Gorai.005G056800, Gorai.005G061500, Gorai.005G065500, Gorai.005G067300,
Gorai.005G077300, Gorai.005G081000, Gorai.005G097300, Gorai.005G103200, Gorai.005G105100, Gorai.005G107400, Gorai.005G109900, Gorai.005G110600, Gorai.005G116500, Gorai.005G117700, Gorai.005G125000, Gorai.005G128200, Gorai.005G133500, Gorai.005G136300, Gorai.005G139500, Gorai.005G147600, Gorai.005G148500, Gorai.005G150900, Gorai.005G161700, Gorai.005G169400, Gorai.005G170500, Gorai.005G178800, Gorai.005G181500, Gorai.005G182900, Gorai.005G183000,
Gorai.005G189300, Gorai.005G196200, Gorai.005G197900, Gorai.005G201500, Gorai.005G201700, Gorai.005G211200, Gorai.005G211500, Gorai.005G211900, Gorai.005G212400, Gorai.005G215600, Gorai.005G217400, Gorai.005G218300, Gorai.005G220700, Gorai.005G227100, Gorai.005G227800, Gorai.005G228900, Gorai.005G230000, Gorai.005G232200, Gorai.005G236800, Gorai.005G238000, Gorai.005G242600, Gorai.005G248000, Gorai.005G253100, Gorai.005G258100, Gorai.005G261600,
Gorai.005G262500, Gorai.005G262600, Gorai.005G264700, Gorai.005G267200, Gorai.005G268900, Gorai.006G004600, Gorai.006G005000, Gorai.006G008100, Gorai.006G009700, Gorai.006G010000, Gorai.006G011800, Gorai.006G020300, Gorai.006G021800, Gorai.006G026100, Gorai.006G035200, Gorai.006G035700, Gorai.006G040200, Gorai.006G043000, Gorai.006G046800, Gorai.006G047400, Gorai.006G057300, Gorai.006G066800, Gorai.006G071200, Gorai.006G071700, Gorai.006G084600,
Gorai.006G090500, Gorai.006G098200, Gorai.006G099800, Gorai.006G105800, Gorai.006G106700, Gorai.006G107800, Gorai.006G108400, Gorai.006G108600, Gorai.006G111000, Gorai.006G111600, Gorai.006G116900, Gorai.006G119600, Gorai.006G122500, Gorai.006G122600, Gorai.006G123000, Gorai.006G133500, Gorai.006G145900, Gorai.006G147900, Gorai.006G148000, Gorai.006G148600, Gorai.006G148800, Gorai.006G150000, Gorai.006G154800, Gorai.006G155600, Gorai.006G159700,
Gorai.006G162700, Gorai.006G166700, Gorai.006G169300, Gorai.006G171100, Gorai.006G173900, Gorai.006G176600, Gorai.006G179400, Gorai.006G179800, Gorai.006G181800, Gorai.006G181900, Gorai.006G184700, Gorai.006G185500, Gorai.006G197200, Gorai.006G198000, Gorai.006G202000, Gorai.006G203800, Gorai.006G204300, Gorai.006G213800, Gorai.006G216700, Gorai.006G220400, Gorai.006G222800, Gorai.006G230300, Gorai.006G236700, Gorai.006G254700, Gorai.006G258700,
Gorai.006G259800, Gorai.006G269800, Gorai.007G005900, Gorai.007G007800, Gorai.007G008900, Gorai.007G010200, Gorai.007G014400, Gorai.007G015200, Gorai.007G017500, Gorai.007G033200, Gorai.007G035100, Gorai.007G038600, Gorai.007G039800, Gorai.007G043700, Gorai.007G045000, Gorai.007G054800, Gorai.007G056100, Gorai.007G062100, Gorai.007G073500, Gorai.007G083600, Gorai.007G085200, Gorai.007G086700, Gorai.007G091800, Gorai.007G097000, Gorai.007G099100,
Gorai.007G100500, Gorai.007G100900, Gorai.007G101400, Gorai.007G103500, Gorai.007G105700, Gorai.007G106300, Gorai.007G110900, Gorai.007G112100, Gorai.007G117000, Gorai.007G120800, Gorai.007G121300, Gorai.007G126000, Gorai.007G136900, Gorai.007G137400, Gorai.007G146100, Gorai.007G156400, Gorai.007G156700, Gorai.007G157300, Gorai.007G165100, Gorai.007G168700, Gorai.007G173500, Gorai.007G176700, Gorai.007G182600, Gorai.007G184000, Gorai.007G187800,
Gorai.007G198400, Gorai.007G198900, Gorai.007G202200, Gorai.007G205900, Gorai.007G206500, Gorai.007G209900, Gorai.007G219500, Gorai.007G220700, Gorai.007G223100, Gorai.007G225800, Gorai.007G226000, Gorai.007G227900, Gorai.007G233400, Gorai.007G234000, Gorai.007G245400, Gorai.007G246700, Gorai.007G248100, Gorai.007G253400, Gorai.007G255300, Gorai.007G262300, Gorai.007G264100, Gorai.007G267800, Gorai.007G277600, Gorai.007G281500, Gorai.007G281600,
Gorai.007G282800, Gorai.007G299000, Gorai.007G311600, Gorai.007G313400, Gorai.007G314700, Gorai.007G315400, Gorai.007G321100, Gorai.007G322800, Gorai.007G336800, Gorai.007G344500, Gorai.007G345900, Gorai.007G351200, Gorai.007G352400, Gorai.007G359300, Gorai.007G359400, Gorai.007G374300, Gorai.007G374800, Gorai.007G375800, Gorai.008G003300, Gorai.008G010600, Gorai.008G012800, Gorai.008G015300, Gorai.008G018800, Gorai.008G020900, Gorai.008G027200,
Gorai.008G030800, Gorai.008G032900, Gorai.008G033600, Gorai.008G034300, Gorai.008G036300, Gorai.008G038600, Gorai.008G040800, Gorai.008G046300, Gorai.008G048800, Gorai.008G049200, Gorai.008G056000, Gorai.008G060100, Gorai.008G064000, Gorai.008G064300, Gorai.008G066700, Gorai.008G068000, Gorai.008G072500, Gorai.008G072600, Gorai.008G074200, Gorai.008G078000, Gorai.008G080600, Gorai.008G082800, Gorai.008G088200, Gorai.008G092300, Gorai.008G099400,
Gorai.008G101500, Gorai.008G102300, Gorai.008G104300, Gorai.008G109100, Gorai.008G109200, Gorai.008G109400, Gorai.008G112300, Gorai.008G112700, Gorai.008G117500, Gorai.008G124300, Gorai.008G132000, Gorai.008G133100, Gorai.008G136400, Gorai.008G137100, Gorai.008G147800, Gorai.008G153800, Gorai.008G160100, Gorai.008G161200, Gorai.008G167000, Gorai.008G175800, Gorai.008G177500, Gorai.008G181800, Gorai.008G195400, Gorai.008G197400, Gorai.008G199800,
Gorai.008G210300, Gorai.008G211500, Gorai.008G216600, Gorai.008G216700, Gorai.008G221800, Gorai.008G226700, Gorai.008G227000, Gorai.008G227100, Gorai.008G229700, Gorai.008G230100, Gorai.008G237100, Gorai.008G237400, Gorai.008G243600, Gorai.008G243900, Gorai.008G261900, Gorai.008G263000, Gorai.008G269900, Gorai.008G271100, Gorai.008G272200, Gorai.008G273700, Gorai.008G274900, Gorai.008G281800, Gorai.008G298700, Gorai.009G002900, Gorai.009G012800,
Gorai.009G016500, Gorai.009G018900, Gorai.009G021400, Gorai.009G022300, Gorai.009G024600, Gorai.009G024700, Gorai.009G025000, Gorai.009G025100, Gorai.009G025900, Gorai.009G027400, Gorai.009G032300, Gorai.009G032600, Gorai.009G034900, Gorai.009G037000, Gorai.009G041100, Gorai.009G041200, Gorai.009G041700, Gorai.009G046500, Gorai.009G047700, Gorai.009G055400, Gorai.009G058400, Gorai.009G060100, Gorai.009G061900, Gorai.009G062000, Gorai.009G062300,
Gorai.009G064200, Gorai.009G065300, Gorai.009G075300, Gorai.009G076700, Gorai.009G080000, Gorai.009G081600, Gorai.009G086900, Gorai.009G088800, Gorai.009G089600, Gorai.009G090800, Gorai.009G092300, Gorai.009G096200, Gorai.009G100700, Gorai.009G101400, Gorai.009G102900, Gorai.009G107800, Gorai.009G108000, Gorai.009G112600, Gorai.009G113300, Gorai.009G117400, Gorai.009G121700, Gorai.009G134900, Gorai.009G139400, Gorai.009G142300, Gorai.009G142400,
Gorai.009G143800, Gorai.009G159200, Gorai.009G166700, Gorai.009G168700, Gorai.009G177900, Gorai.009G181100, Gorai.009G181500, Gorai.009G187700, Gorai.009G189500, Gorai.009G200000, Gorai.009G201100, Gorai.009G204500, Gorai.009G207500, Gorai.009G208400, Gorai.009G213200, Gorai.009G214000, Gorai.009G218100, Gorai.009G222600, Gorai.009G225300, Gorai.009G225400, Gorai.009G225900, Gorai.009G234300, Gorai.009G239500, Gorai.009G241100, Gorai.009G245200,
Gorai.009G246000, Gorai.009G249400, Gorai.009G249500, Gorai.009G252900, Gorai.009G257800, Gorai.009G261900, Gorai.009G267400, Gorai.009G270300, Gorai.009G273200, Gorai.009G274400, Gorai.009G280300, Gorai.009G282200, Gorai.009G287900, Gorai.009G292900, Gorai.009G293700, Gorai.009G297200, Gorai.009G297300, Gorai.009G297400, Gorai.009G298100, Gorai.009G303300, Gorai.009G304600, Gorai.009G311300, Gorai.009G332200, Gorai.009G341800, Gorai.009G344700,
Gorai.009G345000, Gorai.009G351500, Gorai.009G352900, Gorai.009G353000, Gorai.009G354800, Gorai.009G387400, Gorai.009G391700, Gorai.009G398200, Gorai.009G406400, Gorai.009G409200, Gorai.009G417500, Gorai.009G417800, Gorai.009G422600, Gorai.009G432300, Gorai.009G438300, Gorai.009G440000, Gorai.009G440400, Gorai.009G446000, Gorai.009G454000, Gorai.010G010800, Gorai.010G034600, Gorai.010G047300, Gorai.010G051900, Gorai.010G052300, Gorai.010G052900,
Gorai.010G058000, Gorai.010G061900, Gorai.010G067900, Gorai.010G075600, Gorai.010G076600, Gorai.010G076700, Gorai.010G077900, Gorai.010G079400, Gorai.010G086600, Gorai.010G097100, Gorai.010G103700, Gorai.010G110300, Gorai.010G110600, Gorai.010G111300, Gorai.010G115800, Gorai.010G118200, Gorai.010G123200, Gorai.010G127000, Gorai.010G131000, Gorai.010G133700, Gorai.010G133800, Gorai.010G134800, Gorai.010G140200, Gorai.010G151100, Gorai.010G152000,
Gorai.010G152900, Gorai.010G157500, Gorai.010G162400, Gorai.010G163500, Gorai.010G168200, Gorai.010G168900, Gorai.010G170400, Gorai.010G173600, Gorai.010G176700, Gorai.010G178100, Gorai.010G184400, Gorai.010G185400, Gorai.010G186300, Gorai.010G191100, Gorai.010G195600, Gorai.010G197800, Gorai.010G198500, Gorai.010G202100, Gorai.010G212300, Gorai.010G219300, Gorai.010G224300, Gorai.010G224700, Gorai.010G224900, Gorai.010G232300, Gorai.010G240700,
Gorai.010G257000, Gorai.011G005500, Gorai.011G009200, Gorai.011G012300, Gorai.011G015700, Gorai.011G021200, Gorai.011G022700, Gorai.011G023700, Gorai.011G024700, Gorai.011G033900, Gorai.011G035000, Gorai.011G035600, Gorai.011G036300, Gorai.011G042000, Gorai.011G043000, Gorai.011G057600, Gorai.011G062800, Gorai.011G063900, Gorai.011G075200, Gorai.011G075500, Gorai.011G081700, Gorai.011G081800, Gorai.011G086100, Gorai.011G086700, Gorai.011G090600,
Gorai.011G091000, Gorai.011G094800, Gorai.011G109400, Gorai.011G111900, Gorai.011G116300, Gorai.011G119000, Gorai.011G120300, Gorai.011G121700, Gorai.011G124700, Gorai.011G132800, Gorai.011G137600, Gorai.011G145200, Gorai.011G148800, Gorai.011G152400, Gorai.011G160300, Gorai.011G181100, Gorai.011G181200, Gorai.011G185700, Gorai.011G191100, Gorai.011G191500, Gorai.011G201200, Gorai.011G202200, Gorai.011G204700, Gorai.011G212400, Gorai.011G213400,
Gorai.011G213500, Gorai.011G217400, Gorai.011G221800, Gorai.011G230200, Gorai.011G234300, Gorai.011G238900, Gorai.011G243100, Gorai.011G255800, Gorai.011G263400, Gorai.011G264400, Gorai.011G265500, Gorai.011G285000, Gorai.011G285200, Gorai.011G286300, Gorai.011G286700, Gorai.011G287800, Gorai.012G014100, Gorai.012G015100, Gorai.012G016100, Gorai.012G041400, Gorai.012G056100, Gorai.012G056600, Gorai.012G058900, Gorai.012G059500, Gorai.012G064600,
Gorai.012G065700, Gorai.012G072600, Gorai.012G073500, Gorai.012G078200, Gorai.012G087800, Gorai.012G088700, Gorai.012G091700, Gorai.012G093100, Gorai.012G095700, Gorai.012G104900, Gorai.012G105100, Gorai.012G108500, Gorai.012G108900, Gorai.012G112600, Gorai.012G118700, Gorai.012G118800, Gorai.012G121900, Gorai.012G124700, Gorai.012G125700, Gorai.012G126900, Gorai.012G128900, Gorai.012G136500, Gorai.012G143800, Gorai.012G150100, Gorai.012G154800,
Gorai.012G166800, Gorai.012G169200, Gorai.012G169400, Gorai.012G176900, Gorai.012G184200, Gorai.013G001400, Gorai.013G005700, Gorai.013G008700, Gorai.013G017500, Gorai.013G026800, Gorai.013G037300, Gorai.013G042800, Gorai.013G048000, Gorai.013G050200, Gorai.013G050500, Gorai.013G052300, Gorai.013G052500, Gorai.013G053500, Gorai.013G065000, Gorai.013G065100, Gorai.013G065400, Gorai.013G066500, Gorai.013G068900, Gorai.013G069500, Gorai.013G080000,
Gorai.013G081700, Gorai.013G083900, Gorai.013G090200, Gorai.013G094500, Gorai.013G095800, Gorai.013G115600, Gorai.013G119400, Gorai.013G120100, Gorai.013G121000, Gorai.013G125800, Gorai.013G126100, Gorai.013G131200, Gorai.013G132200, Gorai.013G132700, Gorai.013G137500, Gorai.013G137600, Gorai.013G139600, Gorai.013G140400, Gorai.013G143200, Gorai.013G146700, Gorai.013G151900, Gorai.013G163300, Gorai.013G166800, Gorai.013G170300, Gorai.013G172700,
Gorai.013G193800, Gorai.013G195300, Gorai.013G195700, Gorai.013G197600, Gorai.013G208300, Gorai.013G210800, Gorai.013G214000, Gorai.013G214100, Gorai.013G216700, Gorai.013G220200, Gorai.013G228600, Gorai.013G228900, Gorai.013G229400, Gorai.013G231600, Gorai.013G237800, Gorai.013G238600, Gorai.013G242100, Gorai.013G250500, Gorai.013G254800, Gorai.013G258300, Gorai.013G258600, Gorai.013G261600, Gorai.013G265200, Gorai.013G267800, Gorai.013G269000,
Gorai.013G270500, Gorai.N002200, Gorai.N005100, Gorai.N013900, Gorai.N015500, Gorai.N015700, Gorai.N023500

Regulon: Gorai.006G079000 targets
